L-proline biosynthesis in Brachybacterium alimentarium

Class: Amino-acid biosynthesis. Proteins placed by automatic annotation (unreviewed entries).

Sub-pathway: L-glutamate 5-semialdehyde from L-glutamate
Step 1 of 2: glutamate 5-kinase (EC 2.7.2.11). Genes: proB (CIK66_11565, A0A2A3YIQ6)
  L-glutamate + ATP = L-glutamyl 5-phosphate + ADP [RHEA:14877]
Step 2 of 2: glutamate-5-semialdehyde dehydrogenase (EC 1.2.1.41). Genes: proA (CIK66_11570, A0A2A3YHY8)
  L-glutamate 5-semialdehyde + phosphate + NADP(+) = L-glutamyl 5-phosphate + NADPH + H(+) [RHEA:19541]

Sub-pathway: L-proline from L-glutamate 5-semialdehyde
Step 1 of 1: pyrroline-5-carboxylate reductase (EC 1.5.1.2). Genes: proC (CIK66_03965, A0A2A3YLZ7)
  L-proline + NAD(+) = (S)-1-pyrroline-5-carboxylate + NADH + 2 H(+) [RHEA:14105]
  L-proline + NADP(+) = (S)-1-pyrroline-5-carboxylate + NADPH + 2 H(+) [RHEA:14109]
